Gut microbiome atlas model msp_1304: Glyoxylate and dicarboxylate metabolism
Organism: unclassified RF39 Mollicutes (metagenomic species pangenome msp_1304)
5 reactions.
The model file names no subsystems; reactions are grouped by the subsystem or pathway that their identifiers have in BiGG, VMH, KEGG or MetaCyc, so a group may be only a fragment of its pathway.

- NAD + Formate → NADH + CO2 in the cytosol. Formate:NAD+ oxidoreductase (EC 1.2.1.2), no gene assigned.
- H2O + 2-Phosphoglycolate → Phosphate + H+ + Glycolate in the cytosol. 2-Phosphoglycolate phosphohydrolase (EC 3.1.3.18), no gene assigned.
- O2 + Glycolate → H2O2 + Glyoxalate in the cytosol. (S)-2-Hydroxy-acid:oxygen 2-oxidoreductase (EC 1.1.3.15), no gene assigned.
- NAD + 1,2-Ethanediol ⇌ NADH + H+ + Glycolaldehyde in the cytosol. Glycol:NAD+ oxidoreductase (EC 1.1.1.77), no gene assigned.
- H2O + NAD + Glycolaldehyde → NADH + 2 H+ + Glycolate in the cytosol. glycolaldehyde:NAD+ oxidoreductase (EC 1.2.1.21), no gene assigned.